L-valine biosynthesis in Mannheimia granulomatis

Class: Amino-acid biosynthesis. Proteins placed by automatic annotation (unreviewed entries).

Sub-pathway: L-valine from pyruvate
Step 1 of 4: acetolactate synthase (EC 2.2.1.6). Genes: ilvH (AK33_07245, A0A011LXI6), AK33_07250 (A0A011P622)
  2 pyruvate + H(+) = (2S)-2-acetolactate + CO2 [RHEA:25249]
Step 2 of 4: ketol-acid reductoisomerase (NADP(+)) (EC 1.1.1.86); ketol-acid reductoisomerase [NAD(P)(+)] (EC 1.1.1.383). Genes: ilvC (AK33_10570, A0A011LVZ2)
  (2R)-2,3-dihydroxy-3-methylbutanoate + NADP(+) = (2S)-2-acetolactate + NADPH + H(+) [RHEA:22068]
  (2R,3R)-2,3-dihydroxy-3-methylpentanoate + NADP(+) = (S)-2-ethyl-2-hydroxy-3-oxobutanoate + NADPH + H(+) [RHEA:13493]
Step 3 of 4: dihydroxy-acid dehydratase (EC 4.2.1.9). Genes: ilvD (AK33_10090, A0A011NAE3)
  (2R,3R)-2,3-dihydroxy-3-methylpentanoate = (S)-3-methyl-2-oxopentanoate + H2O [RHEA:27694]
  (2R)-2,3-dihydroxy-3-methylbutanoate = 3-methyl-2-oxobutanoate + H2O [RHEA:24809]
Step 4 of 4: branched-chain-amino-acid transaminase (EC 2.6.1.42). Genes: AK33_05005 (A0A011P882)
  L-valine + 2-oxoglutarate = 3-methyl-2-oxobutanoate + L-glutamate [RHEA:24813]
  L-leucine + 2-oxoglutarate = 4-methyl-2-oxopentanoate + L-glutamate [RHEA:18321]
  L-isoleucine + 2-oxoglutarate = (S)-3-methyl-2-oxopentanoate + L-glutamate [RHEA:24801]
